Glycerophospholipid metabolism - Micavibrio aeruginosavorus ARL-13
KEGG pathway mai00564
Organism: Micavibrio aeruginosavorus ARL-13 (Prokaryotes > Bacteria > Bdellovibrionota > Micavibrio)
The steps and any description are KEGG's general ones. This genome's genes are matched to them by orthology.
Class: Metabolism > Lipid metabolism

Reactions
- Phosphatidate => CDP-diacylglycerol. CTP + Phosphatidate <=> Diphosphate + CDP-diacylglycerol (R01799, EC 2.7.7.41). Catalysed by phosphatidate cytidylyltransferase: MICA_1334.
- sn-Glycero-3-phosphocholine => sn-Glycerol 3-phosphate + Choline. sn-Glycero-3-phosphocholine + H2O <=> Choline + sn-Glycerol 3-phosphate (R01030, EC 3.1.4.46). Catalysed by glycerophosphoryl diester phosphodiesterase: MICA_1100, MICA_875.
- sn-Glycerol 3-phosphate <=> Glycerone phosphate. sn-Glycerol 3-phosphate + NAD+ <=> Glycerone phosphate + NADH + H+ (R00842, EC 1.1.1.94). Catalysed by glycerol-3-phosphate dehydrogenase (NAD(P)+): MICA_434.
- 1-Acyl-sn-glycerol 3-phosphate => Phosphatidate. Phosphatidate + CoA <=> 1-Acyl-sn-glycerol 3-phosphate + Acyl-CoA (R02241, EC 2.3.1.51). Catalysed by 1-acyl-sn-glycerol-3-phosphate acyltransferase: MICA_1451.
- sn-Glycerol 3-phosphate <=> Glycerone phosphate. sn-Glycerol 3-phosphate + NADP+ <=> Glycerone phosphate + NADPH + H+ (R00844, EC 1.1.1.94). Catalysed by glycerol-3-phosphate dehydrogenase (NAD(P)+): MICA_434.
- sn-Glycerol 3-phosphate => 1-Acyl-sn-glycerol 3-phosphate. Acyl phosphate + sn-Glycerol 3-phosphate <=> 1-Acyl-sn-glycerol 3-phosphate + Orthophosphate (R12241, EC 2.3.1.275). Catalysed by acyl phosphate:glycerol-3-phosphate acyltransferase: MICA_1942.
- sn-Glycero-3-phosphoethanolamine => Ethanolamine + sn-Glycerol 3-phosphate. sn-Glycero-3-phosphoethanolamine + H2O <=> Ethanolamine + sn-Glycerol 3-phosphate (R01470, EC 3.1.4.46). Catalysed by glycerophosphoryl diester phosphodiesterase: MICA_1100, MICA_875.
- Phosphatidylglycerophosphate => Phosphatidylglycerol. Phosphatidylglycerophosphate + H2O <=> Phosphatidylglycerol + Orthophosphate (R02029, EC 3.1.3.27). Catalysed by phosphatidylglycerophosphatase A: MICA_1286.
- CDP-diacylglycerol + Phosphatidylglycerol => Cardiolipin. Phosphatidylglycerol + CDP-diacylglycerol <=> Cardiolipin + CMP (R02030, EC 2.7.8.41). Catalysed by cardiolipin synthase (CMP-forming): pgsA (MICA_745).

Other genes on the map
- MICA_1884: alpha/beta hydrolase fold family protein [K01048; EC 3.1.1.5]
- MICA_1885: alpha/beta hydrolase fold family protein [K01048; EC 3.1.1.5]
